Histidine biosynthesis in Cellulomonas fimi ATCC 484

Genome GCF_000212695.1 (Actinomycetota); 11 of 11 orthologous groups present.

- PrsA, Phosphoribosylpyrophosphate synthetase (COG0462; EC 2.7.6.1): CELF_RS15400 (WP_013772194.1, 327 aa)
- HisG, ATP phosphoribosyltransferase (COG0040; EC 2.4.2.17): CELF_RS09900 (WP_013771115.1, 282 aa)
- HisI2, Phosphoribosyl-ATP pyrophosphohydrolase (COG0140; EC 3.6.1.31): CELF_RS09905 (WP_013771116.1, 87 aa)
- HisI1, Phosphoribosyl-AMP cyclohydrolase (COG0139; EC 3.5.4.19): CELF_RS09095 (WP_013770956.1, 138 aa)
- HisA, Phosphoribosylformimino-5-aminoimidazole carboxamide ribonucleotide (ProFAR) isomerase (COG0106; EC 5.3.1.16): CELF_RS08230 (WP_013770794.1, 246 aa)
- HisF, Imidazole glycerol-phosphate, synthase subunit (COG0107; EC 4.3.2.10): CELF_RS09075 (WP_013770952.1, 256 aa)
- HisH, Imidazole glycerol-phosphate synthase, glutamine amidotransferase subunit (COG0118; EC 4.3.2.10): CELF_RS08225 (WP_041554018.1, 216 aa)
- HisB2, Imidazole glycerol-phosphate dehydratase (COG0131; EC 4.2.1.19): CELF_RS08215 (WP_126298074.1, 200 aa)
- HisB1/GmhB, Histidinol phosphatase, HAD superfamily (COG0241; EC 3.1.3.15): CELF_RS21220 (WP_232014367.1, 192 aa)
- HIS2, Histidinol phosphatase, PHP family (COG1387; EC 3.1.3.15): CELF_RS04125 (WP_013769992.1, 240 aa), CELF_RS20935 (WP_013771075.1, 362 aa)
- HisD, Histidinol dehydrogenase (COG0141; EC 1.1.1.23): CELF_RS08205 (WP_013770789.1, 440 aa)
